Organism: Vaccinium macrocarpon
Source: MapMan bin assignment (PLAZA 5.0)

Genes assigned to this bin (1):
- vmacro14397

MapMan bin: Cell wall organisation > hemicellulose > xylan > biosynthesis > glucuronosyltransferase activities > glucuronoxylan glucuronosyltransferase (IRX7)
Identifier: 21.2.2.1.2.2
Parent bin: Cell wall organisation > hemicellulose > xylan > biosynthesis > glucuronosyltransferase activities
